# Cornified envelope formation - Cruoricaptor ignavus
KEGG pathway civ04382
Organism: Cruoricaptor ignavus (Prokaryotes > Bacteria > Bacteroidota > Cruoricaptor)
Derived from the reference map by orthology, which does not show that the pathway is active here.
Only part of this genome's gene assignments is listed here.
Class: Organismal Systems > Development and regeneration

Genes:
  hutH (IMZ16_03235): histidine ammonia-lyase [K01745; EC 4.3.1.3]
  IMZ16_07655: aromatic amino acid lyase [K01745; EC 4.3.1.3]
